MapMan bin: Redox homeostasis > singlet oxygen-induced signalling > regulatory protein (MBS)
Species: Solanum lycopersicum
Database: MapMan bin assignment (MapMan store resource 539)
Identifier: 10.8.4
Parent bin: Redox homeostasis > singlet oxygen-induced signalling

Genes assigned to this bin (1):
- LOC101256581 (protein METHYLENE BLUE SENSITIVITY 1)
